Clusters of the STRING functional association network
Organism: Priestia flexa

Starch and sucrose metabolism: pulA, AQX53105.1, glgB, glgC, AQX53399.1, glgA, AQX53401.1, pulA-2, AQX54341.1, AQX55187.1, amyS, AQX56208.1
Beta-galactosidase, and Alpha-amylase domain: AQX53105.1, pulA-2, AQX54341.1, AQX55187.1, AQX56208.1
Glycogen metabolic process: glgB, glgC, AQX53399.1, glgA, AQX53401.1
Mixed, incl. Bacterial extracellular solute-binding protein, and ABC-type maltose transporter activity: AQX53102.1, AQX54280.1, AQX54281.1, AQX54282.1, AQX54283.1, AQX54284.1, AQX54343.1, AQX54344.1, AQX54345.1, AQX54599.1, AQX54600.1, AQX54601.1, AQX55186.1, AQX56521.1, AQX55676.1, AQX55677.1, AQX55879.1, ugpC, AQX55991.1, AQX55992.1, AQX55993.1, AQX55994.1, AQX55995.1, AQX55996.1
Mixed, incl. Bacterial extracellular solute-binding protein, and ABC-type maltose transporter activity: AQX53102.1, AQX54343.1, AQX54344.1, AQX54345.1, AQX54599.1, AQX54600.1, AQX54601.1, AQX55186.1, AQX56521.1, AQX55676.1, AQX55677.1, AQX55879.1, ugpC, AQX55991.1, AQX55992.1, AQX55993.1, AQX55994.1, AQX55995.1, AQX55996.1
Bacterial extracellular solute-binding protein, and ABC-type maltose transporter activity: AQX53102.1, AQX54343.1, AQX54344.1, AQX54345.1, AQX54599.1, AQX54600.1, AQX54601.1, AQX55186.1, AQX56521.1, AQX55676.1, AQX55677.1, AQX55879.1, ugpC
Bacterial extracellular solute-binding protein, and Polysaccharide transport: AQX53102.1, AQX54343.1, AQX54344.1, AQX54345.1, AQX55879.1
ATP-binding cassette (ABC) transporter complex, substrate-binding subunit-containing, and ABC-type maltose transporter activity: AQX54599.1, AQX54600.1, AQX54601.1, AQX55186.1, ugpC
Mixed, incl. TOBE domain, and Glycerol-3-phosphate responsive antiterminator: AQX55992.1, AQX55993.1, AQX55994.1, AQX55995.1, AQX55996.1
Mixed, incl. Alpha-glucosidase activity, and ABC-type maltose transporter activity: AQX54280.1, AQX54281.1, AQX54282.1, AQX54283.1, AQX54284.1
Mixed, incl. Biotin metabolic process, and Glycoside metabolic process: AQX53820.1, AQX56407.1, AQX53832.1, AQX53834.1, rnz, bshC, tdh, AQX54124.1, AQX54491.1, AQX54492.1, AQX54653.1, bioF, bioD, bioA, bshB2, AQX56489.1, AQX55154.1, AQX55172.1, birA, cca, bshA, bshB1, mgsA, AQX55321.1, AQX55322.1, AQX55857.1, AQX55874.1, AQX55875.1, yhaM, AQX55947.1, AQX55948.1, bioB, rrf
Mixed, incl. Glycoside metabolic process, and Disulphide isomerase: AQX53820.1, bshC, bshB2, AQX56489.1, AQX55172.1, birA, cca, bshA, bshB1, mgsA, AQX55321.1, AQX55322.1, AQX55857.1, AQX55874.1, AQX55875.1, yhaM, AQX55947.1, AQX55948.1, rrf
Mixed, incl. Glycoside metabolic process, and Disulphide isomerase: AQX53820.1, bshC, bshB2, AQX56489.1, AQX55172.1, birA, cca, bshA, bshB1, mgsA, AQX55321.1, AQX55322.1, AQX55857.1, rrf
Mixed, incl. Disulphide isomerase, and Glycoside metabolic process: AQX53820.1, bshC, bshB2, AQX56489.1, AQX55172.1, AQX55857.1, rrf
Bacillithiol metabolic process, and RNA adenylyltransferase activity: birA, cca, bshA, bshB1, mgsA
Mixed, incl. 3-5-exoribonuclease activity, and Domain of unknown function (DUF4162): AQX55874.1, AQX55875.1, yhaM, AQX55947.1, AQX55948.1
Biotin metabolic process, and 3-tRNA processing endoribonuclease activity: AQX56407.1, AQX53832.1, AQX53834.1, rnz, tdh, AQX54124.1, AQX54653.1, bioF, bioD, bioA, bioB
Biotin biosynthesis: AQX54653.1, bioF, bioD, bioA, bioB
Mixed, incl. Cellular response to chemical stimulus, and Iron-sulfur cluster assembly: ahpF, ahpC, trxB, AQX53277.1, AQX53301.1, AQX53303.1, AQX53304.1, AQX53305.1, AQX53309.1, sufC, sufD, AQX53312.1, AQX53313.1, sufB, AQX53315.1, AQX53332.1, AQX53338.1, AQX53356.1, AQX53409.1, AQX53410.1, AQX53462.1, tpx, trxA, AQX53734.1, AQX53774.1, ypdA, AQX54395.1, AQX54518.1, AQX54543.1, AQX54544.1, AQX54651.1, AQX54796.1, AQX55074.1, AQX55075.1, AQX55076.1, AQX55367.1, AQX55373.1, msrA, AQX55592.1, AQX55618.1, AQX55837.1, AQX56198.1, AQX56199.1, msrA-2
Mixed, incl. Cellular response to chemical stimulus, and Iron-sulfur cluster assembly: ahpF, ahpC, trxB, AQX53277.1, AQX53301.1, AQX53303.1, AQX53304.1, AQX53305.1, AQX53309.1, sufC, sufD, AQX53312.1, AQX53313.1, sufB, AQX53315.1, AQX53332.1, AQX53338.1, AQX53356.1, AQX53409.1, AQX53410.1, AQX53462.1, tpx, trxA, AQX53734.1, AQX53774.1, ypdA, AQX54395.1, AQX54518.1, AQX54543.1, AQX54544.1, AQX54651.1, AQX54796.1, AQX55367.1, AQX55373.1, msrA, AQX55592.1, AQX55618.1, AQX55837.1, msrA-2
Response to oxidative stress, and Cell redox homeostasis: ahpF, ahpC, trxB, AQX53277.1, AQX53301.1, AQX53303.1, AQX53304.1, AQX53305.1, AQX53356.1, AQX53409.1, AQX53410.1, AQX53462.1, tpx, trxA, AQX53734.1, AQX53774.1, ypdA, AQX54395.1, AQX54518.1, AQX54651.1, AQX54796.1, AQX55367.1, AQX55373.1, msrA, AQX55592.1, AQX55618.1, msrA-2
Response to oxidative stress, and Cell redox homeostasis: ahpF, ahpC, trxB, AQX53277.1, AQX53356.1, AQX53409.1, AQX53410.1, AQX53462.1, tpx, trxA, AQX53734.1, AQX53774.1, ypdA, AQX54518.1, AQX54651.1, AQX54796.1, AQX55367.1, AQX55373.1, msrA, AQX55592.1, AQX55618.1, msrA-2
Response to reactive oxygen species, and C-terminal domain of 1-Cys peroxiredoxin: ahpF, ahpC, trxB, tpx, trxA, AQX53734.1, ypdA, AQX54518.1, AQX55367.1, AQX55592.1, AQX55618.1
Hydrogen peroxide, and C-terminal domain of 1-Cys peroxiredoxin: ahpF, ahpC, AQX54518.1, AQX55367.1, AQX55592.1
Oxidoreductase activity, acting on a sulfur group of donors, disulfide as acceptor, and Glutathione oxidoreductase activity: AQX53462.1, AQX54796.1, AQX55373.1, msrA, msrA-2
Mixed, incl. Ribonuclease M5 activity, and Thioredoxin: AQX53301.1, AQX53303.1, AQX53304.1, AQX53305.1, AQX54395.1
Iron-sulfur cluster assembly, and Antioxidant: AQX53309.1, sufC, sufD, AQX53312.1, AQX53313.1, sufB, AQX53315.1, AQX53332.1, AQX53338.1, AQX55837.1
Iron-sulfur cluster assembly, and Cysteine desulfurase activity: sufC, sufD, AQX53312.1, AQX53313.1, sufB
Mixed, incl. Copper/zinc superoxide dismutase (SODC), and Alanine transport: AQX55074.1, AQX55075.1, AQX55076.1, AQX56198.1, AQX56199.1
Mixed, incl. Helix_turn_helix, Arsenical Resistance Operon Repressor, and Heavy-metal-associated domain: AQX53367.1, AQX53639.1, AQX54346.1, copZ, cadA, AQX55209.1, cadA-2, arsC, AQX55215.1, AQX55216.1, AQX55217.1, AQX55218.1, AQX55219.1, AQX56187.1, AQX56188.1, AQX56189.1, cadA-3
Mixed, incl. Heavy-metal-associated domain, and Helix_turn_helix, Arsenical Resistance Operon Repressor: AQX53367.1, AQX54346.1, copZ, cadA, AQX55209.1, cadA-2, AQX56187.1, AQX56188.1, AQX56189.1, cadA-3
Heavy-metal-associated domain, and Copper/zinc superoxide dismutase (SODC): AQX53367.1, AQX54346.1, copZ, cadA, cadA-2
Arsenical resistance, and Response to cadmium ion: arsC, AQX55215.1, AQX55216.1, AQX55218.1, AQX55219.1
Mixed, incl. Thiamine metabolism, and Rhodanese Homology Domain: pdxK, AQX53445.1, AQX53446.1, AQX53485.1, thiI, AQX53622.1, AQX56399.1, AQX53648.1, AQX53756.1, AQX53772.1, dat, BC359_09140, AQX54454.1, AQX54658.1, AQX56462.1, AQX54760.1, AQX54761.1, AQX54762.1, AQX54763.1, AQX54764.1, AQX54765.1, AQX54766.1, AQX54784.1, AQX54785.1, AQX54787.1, AQX54788.1, BC359_11120, AQX54800.1, AQX55040.1, AQX55041.1, thiE, thiM, tenA, AQX55439.1, AQX55440.1, tenA-2, thiD, AQX55972.1, thiG, thiS, thiO, thiC
Mixed, incl. Rhodanese Homology Domain, and Sulfur relay system: AQX53445.1, AQX53446.1, AQX53485.1, thiI, AQX53622.1, AQX53648.1, AQX53756.1, AQX53772.1, BC359_09140, AQX54454.1, AQX54658.1, AQX56462.1, AQX54760.1, AQX54761.1, AQX54762.1, AQX54763.1, AQX54764.1, AQX54765.1, AQX54766.1, AQX54784.1, AQX54785.1, AQX54787.1, AQX54788.1
Sulfur relay system, and Rhodanese Homology Domain: AQX53485.1, thiI, AQX53622.1, AQX53648.1, AQX53756.1, AQX53772.1, BC359_09140, AQX54454.1, AQX54658.1, AQX56462.1, AQX54760.1, AQX54761.1, AQX54762.1, AQX54763.1, AQX54764.1, AQX54765.1, AQX54766.1
Sulfur relay system, and Rhodanese Homology Domain: AQX53485.1, thiI, AQX53622.1, AQX53648.1, AQX56462.1, AQX54760.1, AQX54761.1, AQX54762.1, AQX54763.1, AQX54764.1, AQX54765.1, AQX54766.1
Rhodanese Homology Domain, and Sulfite exporter TauE/SafE: AQX54761.1, AQX54762.1, AQX54763.1, AQX54764.1, AQX54766.1
Sulfur relay system: AQX53485.1, thiI, AQX53622.1, AQX53648.1, AQX54760.1, AQX54765.1
Thiamine biosynthetic process, and FAD binding domain: pdxK, AQX56399.1, dat, BC359_11120, AQX54800.1, AQX55040.1, AQX55041.1, thiE, thiM, tenA, AQX55439.1, AQX55440.1, tenA-2, thiD, AQX55972.1, thiG, thiS, thiO, thiC
